Organism: Mus musculus
Source: Rat Genome Database disease ontology annotations
Evidence codes: ISO sequence orthology

Genes annotated directly (1):
- Tbce (tubulin-specific chaperone E): ISO from OMIM; ISO from ClinVar PMID:12389028

Disease: Progressive Encephalopathy with Amyotrophy and Optic Atrophy
A severe autosomal recessive neurodegenerative disorder characterized by delayed development with hypotonia apparent in infancy and subsequent motor regression. (OMIM)
Identifier: DOID:9005242
Synonyms: PEAMO
Parent terms: is a spinal muscular atrophy; is a optic atrophy; is a Muscle Hypotonia; is a Hereditary Optic Atrophies; is a brain disease
